MapMan bin: Protein modification > lipidation > Cys-linked S-acylation > group-A protein S-acyltransferase activities
Species: Physcomitrium patens
Database: MapMan bin assignment (MapMan store resource 542)
Identifier: 18.3.3.1
Parent bin: Protein modification > lipidation > Cys-linked S-acylation
Child terms with annotated genes: Protein modification > lipidation > Cys-linked S-acylation > group-A protein S-acyltransferase activities > protein S-acyltransferase (PAT1-9) (3)

Protein modification > lipidation > Cys-linked S-acylation > group-A protein S-acyltransferase activities > protein S-acyltransferase (PAT1-9) (3):
pp3c14_14250v3.1 pp3c14_14940v3.1 pp3c17_5900v3.1
